Organism: Pseudobacter ginsenosidimutans. Proteins placed by automatic annotation (unreviewed entries).

Member: acyl phosphate:glycerol-3-phosphate acyltransferase (EC 2.3.1.275). Genes: plsY (EV199_1441, A0A4Q7N2H0)
  an acyl phosphate + sn-glycerol 3-phosphate = a 1-acyl-sn-glycero-3-phosphate + phosphate [RHEA:34075]
Member: phosphate acyltransferase (EC 2.3.1.274). Genes: plsX (EV199_1036, A0A4Q7N2P7)
  a fatty acyl-[ACP] + phosphate = an acyl phosphate + holo-[ACP] [RHEA:42292]

Pathway: phospholipid metabolism (lipid metabolism) in Pseudobacter ginsenosidimutans.
